ecModel (Yeast-Species-GEMs, ec_Saccharomyces_eubayanus_GEM): Alanine, aspartate and glutamate metabolism
Organism: Saccharomyces eubayanus
43 reactions and 26 genes.

- 5'-phosphoribosyl-4-(N-succinocarboxamide)-5-aminoimidazole => AICAR + fumarate in the cytoplasm. adenylosuccinate lyase (AICAR) (EC 4.3.2.2), encoded by A0A0L8RFN2_SACEU.
- AMP + fumarate => adenylo-succinate in the cytoplasm. adenylosuccinate lyase (reversible) (EC 4.3.2.2), encoded by A0A0L8RFN2_SACEU.
- adenylo-succinate => AMP + fumarate in the cytoplasm. adenylosuccinate lyase (EC 4.3.2.2), encoded by A0A0L8RFN2_SACEU.
- fumarate + L-arginine => (N(omega)-L-arginino)succinic acid in the cytoplasm. argininosuccinate lyase (reversible) (EC 4.3.2.1), encoded by A0A0L8RI93_SACEU or A0A0L8RIS7_SACEU.
- (N(omega)-L-arginino)succinic acid => fumarate + L-arginine in the cytoplasm. argininosuccinate lyase (EC 4.3.2.1), encoded by A0A0L8RI93_SACEU or A0A0L8RIS7_SACEU.
- (N(omega)-L-arginino)succinic acid + AMP + diphosphate + H+ => ATP + L-aspartate + L-citrulline in the cytoplasm. argininosuccinate synthase (reversible) (EC 6.3.4.5), encoded by A0A0L8RIK0_SACEU.
- ATP + L-aspartate + L-citrulline => (N(omega)-L-arginino)succinic acid + AMP + diphosphate + H+ in the cytoplasm. argininosuccinate synthase (EC 6.3.4.5), encoded by A0A0L8RIK0_SACEU.
- ATP + H2O + L-aspartate + L-glutamine => AMP + diphosphate + H+ + L-asparagine + L-glutamate in the cytoplasm. asparagine synthase (glutamine-hydrolysing) (EC 6.3.5.4), encoded by A0A0L8RJD0_SACEU or A0A0L8RJD0_SACEU.
- H2O + L-asparagine => ammonium + L-aspartate in the cytoplasm. L-asparaginase (EC 3.5.1.1), encoded by A0A0L8RPD7_SACEU.
- carbamoyl phosphate + L-aspartate => H+ + N-carbamoyl-L-aspartate + phosphate in the cytoplasm. aspartate carbamoyltransferase (EC 2.1.3.2, 6.3.5.5), encoded by A0A0L8RGC8_SACEU or A0A0L8RGY9_SACEU.
- GTP + IMP + L-aspartate + 5.0505e-05 prot_A0A0L8RC46 => adenylo-succinate + GDP + 2 H+ + phosphate in the cytoplasm. adenylosuccinate synthase (No1), encoded by A0A0L8RC46_SACEU.
- 2-oxoglutarate + L-aspartate => pmet_r_0216 in the cytoplasm. aspartate transaminase (arm), encoded by A0A0L8REV9_SACEU or A0A0L8RFL6_SACEU.
- pmet_r_0216 + 8.6266e-07 prot_A0A0L8REV9 => L-glutamate + oxaloacetate in the cytoplasm. aspartate transaminase (No1), encoded by A0A0L8REV9_SACEU.
- H+ + L-glutamate + 3.6075e-05 prot_A0A0L8RDR3 => CO2 + gamma-aminobutyrate in the cytoplasm. glutamate decarboxylase (No1), encoded by A0A0L8RDR3_SACEU.
- 2-oxoglutarate + gamma-aminobutyrate => L-glutamate + succinic semialdehyde in the cytoplasm. 4-aminobutyrate transaminase (EC 2.6.1.19), encoded by A0A0L8RK27_SACEU.
- H2O + L-glutamate + NAD + 1.1574e-05 prot_A0A0L8RL68 => 2-oxoglutarate + ammonium + H+ + NADH in the cytoplasm. glutamate dehydrogenase (NAD) (No1), encoded by A0A0L8RL68_SACEU.
- 2-oxoglutarate + ammonium + H+ + NADPH => H2O + L-glutamate + NADP(+) in the cytoplasm. glutamate dehydrogenase (NADP) (EC 1.4.1.4), encoded by A0A0L8RPC4_SACEU or A0A0L8RPC4_SACEU.
- ammonium + ATP + L-glutamate + 3.9124e-05 prot_A0A0L8RA64 => ADP + H+ + L-glutamine + phosphate in the cytoplasm. glutamine synthetase (No1), encoded by A0A0L8RA64_SACEU.
- 2 ATP + bicarbonate + H2O + L-glutamine => 2 ADP + carbamoyl phosphate + 2 H+ + L-glutamate + phosphate in the cytoplasm. carbamoyl-phosphate synthase (glutamine-hydrolysing) (EC 2.1.3.2, 6.3.5.5), encoded by (A0A0L8RGC8_SACEU and A0A0L8RBN7_SACEU) or (A0A0L8RGY9_SACEU and A0A0L8RBN7_SACEU).
- L-glutamate + oxaloacetate => pmet_r_0216_REV in the cytoplasm. aspartate transaminase (reversible) (arm), encoded by A0A0L8REV9_SACEU or A0A0L8RFL6_SACEU.
- 4.8393e-07 prot_A0A0L8REV9 + pmet_r_0216_REV => 2-oxoglutarate + L-aspartate in the cytoplasm. aspartate transaminase (reversible) (No1), encoded by A0A0L8REV9_SACEU.
- 2-oxoglutarate + H+ + L-glutamine + NADH => 2 L-glutamate + NAD in the cytoplasm. glutamate synthase (NADH2) (EC 1.4.1.14), encoded by A0A0L8RLA5_SACEU.
- 2-oxoglutarate + erythro-4-hydroxy-L-glutamic acid + 8.6266e-07 prot_A0A0L8REV9 => 4-hydroxy-2-oxoglutarate + L-glutamate in the cytoplasm. L-erythro-4-hydroxyglutamate:2-oxoglutarate aminotransferase (No1), encoded by A0A0L8REV9_SACEU.
- 4.8393e-07 prot_A0A0L8RFL6 + pmet_r_0216_REV => 2-oxoglutarate + L-aspartate in the cytoplasm. aspartate transaminase (reversible) (No2), encoded by A0A0L8RFL6_SACEU.
- D-fructose 6-phosphate + L-glutamine => alpha-D-glucosamine 6-phosphate + L-glutamate in the cytoplasm. glutamine-fructose-6-phosphate transaminase (EC 2.6.1.16), encoded by A0A0L8RFS6_SACEU or A0A0L8RD89_SACEU.
- H2O + L-glutamine + PRPP => 5-phosphoribosylamine + diphosphate + L-glutamate in the cytoplasm. phosphoribosylpyrophosphate amidotransferase (EC 2.4.2.14), encoded by A0A0L8RDX6_SACEU.
- H2O + NADP(+) + succinic semialdehyde + 1.5783e-06 prot_A0A0L8RMS0 => 2 H+ + NADPH + succinate in the cytoplasm. succinate-semialdehyde dehydrogenase (NADP) (No1), encoded by A0A0L8RMS0_SACEU.
- pmet_r_0216 + 8.6266e-07 prot_A0A0L8RFL6 => L-glutamate + oxaloacetate in the cytoplasm. aspartate transaminase (No2), encoded by A0A0L8RFL6_SACEU.
- glyoxylate + L-alanine => L-glycine + pyruvate in the cytoplasm. alanine glyoxylate aminotransferase (EC 2.6.1.44), encoded by A0A0L8RKW9_SACEU.
- 1-pyrroline-5-carboxylate + 2 H2O + NAD => H+ + L-glutamate + NADH in the mitochondrion. 1-pyrroline-5-carboxylate dehydrogenase (EC 1.2.1.88), encoded by A0A0L8RIU4_SACEU.
- H+ + L-glutamate + NADH => 1-pyrroline-5-carboxylate + 2 H2O + NAD in the mitochondrion. 1-pyrroline-5-carboxylate dehydrogenase (reversible) (EC 1.2.1.88), encoded by A0A0L8RIU4_SACEU.
- L-glutamate + pyruvate => 2-oxoglutarate + L-alanine in the mitochondrion. L-alanine transaminase (reversible) (EC 2.6.1.2), encoded by A0A0L8RF17_SACEU or A0A0L8RNB5_SACEU.
- 2-oxoglutarate + L-alanine => L-glutamate + pyruvate in the mitochondrion. L-alanine transaminase (EC 2.6.1.2), encoded by A0A0L8RF17_SACEU or A0A0L8RNB5_SACEU.
- L-glutamate [mitochondrion] + oxaloacetate [mitochondrion] + 4.8393e-07 prot_A0A0L8RFL6 [cytoplasm] => 2-oxoglutarate [mitochondrion] + L-aspartate [mitochondrion]. aspartate transaminase (No1), encoded by A0A0L8RFL6_SACEU.
- 2-oxoglutarate [mitochondrion] + erythro-4-hydroxy-L-glutamic acid [mitochondrion] + 8.6266e-07 prot_A0A0L8RFL6 [cytoplasm] => 4-hydroxy-2-oxoglutarate [mitochondrion] + L-glutamate [mitochondrion]. L-erythro-4-hydroxyglutamate:2-oxoglutarate aminotransferase (No1), encoded by A0A0L8RFL6_SACEU.
- 1-pyrroline-3-hydroxy-5-carboxylic acid + 2 H2O + NAD => erythro-4-hydroxy-L-glutamic acid + H+ + NADH in the mitochondrion. L-1-pyrroline-3-hydroxy-5-carboxylate dehydrogenase (EC 1.2.1.88), encoded by A0A0L8RIU4_SACEU.
- erythro-4-hydroxy-L-glutamic acid + H+ + NADH => 1-pyrroline-3-hydroxy-5-carboxylic acid + 2 H2O + NAD in the mitochondrion. L-1-pyrroline-3-hydroxy-5-carboxylate dehydrogenase (reversible) (EC 1.2.1.88), encoded by A0A0L8RIU4_SACEU.
- erythro-4-hydroxy-L-glutamic acid + 2 H+ + NADH => H2O + L-4-hydroxyglutamic semialdehyde + NAD in the mitochondrion. L-4-hydroxyglutamate semialdehyde dehydrogenase (reversible) (EC 1.2.1.88), encoded by A0A0L8RIU4_SACEU.
- H2O + L-4-hydroxyglutamic semialdehyde + NAD => erythro-4-hydroxy-L-glutamic acid + 2 H+ + NADH in the mitochondrion. L-4-hydroxyglutamate semialdehyde dehydrogenase (EC 1.2.1.88), encoded by A0A0L8RIU4_SACEU.
- 2-oxoglutarate [peroxisome] + L-aspartate [peroxisome] + 8.6266e-07 prot_A0A0L8REV9 [cytoplasm] => L-glutamate [peroxisome] + oxaloacetate [peroxisome]. aspartate transaminase (No1), encoded by A0A0L8REV9_SACEU.
- 3-(4-hydroxyphenyl)pyruvate [peroxisome] + L-glutamate [peroxisome] + 1.9841e-05 prot_A0A0L8REV9 [cytoplasm] => 2-oxoglutarate [peroxisome] + L-tyrosine [peroxisome]. tyrosine transaminase (No1), encoded by A0A0L8REV9_SACEU.
- 2-oxoglutarate [peroxisome] + erythro-4-hydroxy-L-glutamic acid [peroxisome] + 8.6266e-07 prot_A0A0L8REV9 [cytoplasm] => 4-hydroxy-2-oxoglutarate [peroxisome] + L-glutamate [peroxisome]. L-erythro-4-hydroxyglutamate:2-oxoglutarate aminotransferase (No1), encoded by A0A0L8REV9_SACEU.
- L-glutamate [peroxisome] + oxaloacetate [peroxisome] + 4.8393e-07 prot_A0A0L8REV9 [cytoplasm] => 2-oxoglutarate [peroxisome] + L-aspartate [peroxisome]. aspartate transaminase (reversible) (No1), encoded by A0A0L8REV9_SACEU.

Genes: A0A0L8RIU4_SACEU, A0A0L8RK27_SACEU, A0A0L8RFN2_SACEU, A0A0L8RKW9_SACEU, A0A0L8RI93_SACEU, A0A0L8RIS7_SACEU, A0A0L8RIK0_SACEU, A0A0L8RJD0_SACEU, A0A0L8RGC8_SACEU, A0A0L8RGY9_SACEU, A0A0L8RBN7_SACEU, A0A0L8RPC4_SACEU, A0A0L8RLA5_SACEU, A0A0L8RFS6_SACEU, A0A0L8RD89_SACEU, A0A0L8RF17_SACEU, A0A0L8RNB5_SACEU, A0A0L8RPD7_SACEU, A0A0L8RDX6_SACEU, A0A0L8RC46_SACEU, A0A0L8REV9_SACEU, A0A0L8RFL6_SACEU, A0A0L8RDR3_SACEU, A0A0L8RL68_SACEU, A0A0L8RA64_SACEU, A0A0L8RMS0_SACEU